Exopolysaccharide biosynthesis - Fundicoccus culcitae
KEGG pathway fct00543
Organism: Fundicoccus culcitae (Prokaryotes > Bacteria > Bacilli > Fundicoccus)
Projected from a reference pathway through KEGG orthologs, so not all of it need apply to this organism.
Class: Metabolism > Glycan biosynthesis and metabolism

## Genes
NRE15_08430: undecaprenyl/decaprenyl-phosphate alpha-N-acetylglucosaminyl 1-phosphate transferase [K02851; EC 2.7.8.33, 2.7.8.35]
NRE15_10815: serine O-acetyltransferase [K00640; EC 2.3.1.30]
